# Vitamin B6 metabolism - Aeromonas hydrophila MX16A
KEGG pathway aaj00750
Organism: Aeromonas hydrophila MX16A (Prokaryotes > Bacteria > other Gammaproteobacteria > Aeromonas)
Derived from the reference map by orthology, which does not show that the pathway is active here.
Class: Metabolism > Metabolism of cofactors and vitamins

Pyridoxal phosphate biosynthesis, erythrose-4P => pyridoxal-P (module M00124, complete in this genome)
Step 1: D-Erythrose 4-phosphate <=> 4-Phospho-D-erythronate. D-Erythrose 4-phosphate + NAD+ + H2O <=> 4-Phospho-D-erythronate + NADH + H+ (R01825, EC 1.2.1.72). Catalysed by D-erythrose 4-phosphate dehydrogenase: BOQ57_03860.
Step 2: 4-Phospho-D-erythronate <=> 2-Oxo-3-hydroxy-4-phosphobutanoate. 4-Phospho-D-erythronate + NAD+ <=> 2-Oxo-3-hydroxy-4-phosphobutanoate + NADH + H+ (R04210, EC 1.1.1.290). Catalysed by erythronate-4-phosphate dehydrogenase: BOQ57_13740.
Step 3: 2-Oxo-3-hydroxy-4-phosphobutanoate <=> O-Phospho-4-hydroxy-L-threonine. O-Phospho-4-hydroxy-L-threonine + 2-Oxoglutarate <=> 2-Oxo-3-hydroxy-4-phosphobutanoate + L-Glutamate (R05085, EC 2.6.1.52). Catalysed by phosphoserine aminotransferase: BOQ57_12600.
Step 4: O-Phospho-4-hydroxy-L-threonine => 2-Amino-3-oxo-4-phosphonooxybutyrate. O-Phospho-4-hydroxy-L-threonine + NAD+ <=> 2-Amino-3-oxo-4-phosphonooxybutyrate + NADH + H+ (R05681, EC 1.1.1.262). Catalysed by 4-hydroxythreonine-4-phosphate dehydrogenase: BOQ57_04670.
Step 5: 2-Amino-3-oxo-4-phosphonooxybutyrate => 3-Amino-2-oxopropyl phosphate. 2-Amino-3-oxo-4-phosphonooxybutyrate <=> 3-Amino-2-oxopropyl phosphate + CO2 (R07406, EC 1.1.1.262). Catalysed by 4-hydroxythreonine-4-phosphate dehydrogenase: BOQ57_04670.
Step 6: 3-Amino-2-oxopropyl phosphate => Pyridoxine phosphate. 3-Amino-2-oxopropyl phosphate + 1-Deoxy-D-xylulose 5-phosphate <=> Pyridoxine phosphate + Orthophosphate + 2 H2O (R05838, EC 2.6.99.2). Catalysed by pyridoxine 5-phosphate synthase: BOQ57_03975.
Step 7: Pyridoxine phosphate => Pyridoxal phosphate. Pyridoxine phosphate + Oxygen <=> Hydrogen peroxide + Pyridoxal phosphate (R00278, EC 1.4.3.5). Catalysed by pyridoxamine 5'-phosphate oxidase: BOQ57_06860.

Further reactions
O-Phospho-4-hydroxy-L-threonine => 4-Hydroxy-L-threonine. O-Phospho-4-hydroxy-L-threonine + H2O <=> 4-Hydroxy-L-threonine + Orthophosphate (R05086, EC 4.2.3.1). Catalysed by threonine synthase: BOQ57_03785, BOQ57_15465.
Pyridoxal => Pyridoxal phosphate. ATP + Pyridoxal <=> ADP + Pyridoxal phosphate (R00174, EC 2.7.1.35). Catalysed by pyridoxine kinase: BOQ57_05795, BOQ57_10185.
Pyridoxal phosphate => Pyridoxal. Pyridoxal phosphate + H2O <=> Pyridoxal + Orthophosphate (R00173, EC 3.1.3.74). Catalysed by pyridoxal phosphatase: BOQ57_18805; sugar-phosphatase / pyridoxal phosphatase: BOQ57_22100.
Pyridoxine <=> Pyridoxal. Pyridoxine + Oxygen <=> Pyridoxal + Hydrogen peroxide (R01711, EC 1.4.3.5). Catalysed by pyridoxamine 5'-phosphate oxidase: BOQ57_06860.
Pyridoxine => Pyridoxine phosphate. ATP + Pyridoxine <=> ADP + Pyridoxine phosphate (R01909, EC 2.7.1.35). Catalysed by pyridoxine kinase: BOQ57_05795, BOQ57_10185.
Pyridoxine phosphate => Pyridoxine. Pyridoxine + Orthophosphate <=> Pyridoxine phosphate + H2O (R01911, EC 3.1.3.74). Catalysed by sugar-phosphatase / pyridoxal phosphatase: BOQ57_22100.
Pyridoxamine phosphate => Pyridoxal phosphate. Pyridoxamine phosphate + H2O + Oxygen <=> Pyridoxal phosphate + Ammonia + Hydrogen peroxide (R00277, EC 1.4.3.5). Catalysed by pyridoxamine 5'-phosphate oxidase: BOQ57_06860.
Pyridoxamine <=> Pyridoxal. Pyridoxamine + H2O + Oxygen <=> Pyridoxal + Ammonia + Hydrogen peroxide (R01710, EC 1.4.3.5). Catalysed by pyridoxamine 5'-phosphate oxidase: BOQ57_06860.
Pyridoxamine => Pyridoxamine phosphate. ATP + Pyridoxamine <=> ADP + Pyridoxamine phosphate (R02493, EC 2.7.1.35). Catalysed by pyridoxine kinase: BOQ57_05795, BOQ57_10185.

Modules complete in this genome
Pyridoxal phosphate biosynthesis, erythrose-4P => pyridoxal-P (M00124)
